Organism: Trichophyton verrucosum HKI 0517. Proteins placed by automatic annotation (unreviewed entries).

Sub-pathway: glutathione from L-cysteine and L-glutamate
Step 1 of 2: glutamate--cysteine ligase (EC 6.3.2.2). Genes: TRV_01253 (D4D2E8)
  L-cysteine + L-glutamate + ATP = gamma-L-glutamyl-L-cysteine + ADP + phosphate + H(+) [RHEA:13285]
Step 2 of 2: glutathione synthase (EC 6.3.2.3). Genes: TRV_04892 (D4DCN7)
  gamma-L-glutamyl-L-cysteine + glycine + ATP = glutathione + ADP + phosphate + H(+) [RHEA:13557]

Not placed at a step:
Other members. Genes: TRV_04502 (D4DBK2)

Pathway: glutathione biosynthesis (sulfur metabolism) in Trichophyton verrucosum HKI 0517.
